L-kynurenine degradation in Bacillus salacetis

Class: Amino-acid degradation. Proteins placed by automatic annotation (unreviewed entries).

Sub-pathway: L-alanine and anthranilate from L-kynurenine
Step 1 of 1: kynureninase (EC 3.7.1.3). Genes: kynU (D3H55_13355, A0A3A1QVT8)
  L-kynurenine + H2O = anthranilate + L-alanine + H(+) [RHEA:16813]
  3-hydroxy-L-kynurenine + H2O = 3-hydroxyanthranilate + L-alanine + H(+) [RHEA:25143]
